MapMan bin: Carbohydrate metabolism > nucleotide sugar biosynthesis > UDP-L-arabinose biosynthesis > salvage biosynthesis > L-arabinose kinase
Species: Calamus simplicifolius
Database: MapMan bin assignment (PLAZA 5.0)
Identifier: 3.13.7.2.1
Parent bin: Carbohydrate metabolism > nucleotide sugar biosynthesis > UDP-L-arabinose biosynthesis > salvage biosynthesis

Genes assigned to this bin (2):
- CALSI_Maker00039568
- CALSI_Maker00013432
